# Multi-process regulation > Programmed Cell Death (PCD) system > PCD suppressor protein kinase (ADI3)

Organism: Lactuca sativa
Source: MapMan bin assignment (PLAZA 5.0)

Genes assigned to this bin (1):
- Lsat_1_v5_gn_3_127220

Identifier: 27.2.7
Parent bin: Multi-process regulation > Programmed Cell Death (PCD) system
